Atrazine degradation - Candida tropicalis
KEGG pathway ctp00791
Organism: Candida tropicalis (Eukaryotes > Fungi > Ascomycetes > Pichiomycetes)
Genes are placed on KEGG's reference pathway by orthology. The organism may not use every step.
Class: Metabolism > Xenobiotics biodegradation and metabolism

Reactions:
Cyanamide => Urea. Urea <=> Cyanamide + H2O (R00778, EC 4.2.1.69). Catalysed by cyanamide hydratase: CTRG_01237.
Urea => Urea-1-carboxylate. ATP + Urea + HCO3- <=> ADP + Orthophosphate + Urea-1-carboxylate (R00774, EC 6.3.4.6). Catalysed by urea carboxylase / allophanate hydrolase: CTRG_04692.
Urea-1-carboxylate => CO2. Urea-1-carboxylate + H2O <=> 2 CO2 + 2 Ammonia (R00005, EC 3.5.1.54). Catalysed by urea carboxylase / allophanate hydrolase: CTRG_04692.
